# Lysine degradation - Mixta hanseatica
KEGG pathway mhan00310
Organism: Mixta hanseatica (Prokaryotes > Bacteria > Enterobacteria > Mixta)
Projected from a reference pathway through KEGG orthologs, so not all of it need apply to this organism.
Only part of this genome's gene assignments is listed here.
Class: Metabolism > Amino acid metabolism

[Reactions]
  5-Aminopentanoate <=> 5-Oxopentanoate. 5-Aminopentanoate + 2-Oxoglutarate <=> 5-Oxopentanoate + L-Glutamate (R02274, EC 2.6.1.48). Catalysed by 4-aminobutyrate aminotransferase / (S)-3-amino-2-methylpropionate transaminase / 5-aminovalerate transaminase: gabT (K6958_13020).
  5-Oxopentanoate <=> Glutarate. 5-Oxopentanoate + NAD+ + H2O <=> Glutarate + NADH + H+ (R02401, EC 1.2.1.20). Catalysed by succinate-semialdehyde dehydrogenase / glutarate-semialdehyde dehydrogenase: K6958_02370, K6958_08105.
  Crotonoyl-CoA => (S)-3-Hydroxybutanoyl-CoA. (S)-3-Hydroxybutanoyl-CoA <=> Crotonoyl-CoA + H2O (R03026, EC 4.2.1.17). Catalysed by 3-hydroxyacyl-CoA dehydrogenase / enoyl-CoA hydratase / 3-hydroxybutyryl-CoA epimerase: fadJ (K6958_14235); 3-hydroxyacyl-CoA dehydrogenase / enoyl-CoA hydratase / 3-hydroxybutyryl-CoA epimerase / enoyl-CoA isomerase: fadB (K6958_18920).
  (S)-3-Hydroxybutanoyl-CoA <=> Acetoacetyl-CoA. (S)-3-Hydroxybutanoyl-CoA + NAD+ <=> Acetoacetyl-CoA + NADH + H+ (R01975, EC 1.1.1.35). Catalysed by 3-hydroxyacyl-CoA dehydrogenase / enoyl-CoA hydratase / 3-hydroxybutyryl-CoA epimerase: fadJ; 3-hydroxyacyl-CoA dehydrogenase / enoyl-CoA hydratase / 3-hydroxybutyryl-CoA epimerase / enoyl-CoA isomerase: fadB.
  L-Lysine <=> D-Lysine (R00460, EC 5.1.1.10). Catalysed by amino-acid racemase: K6958_15235.
  2-Oxoadipate => (R)-2-Hydroxyglutarate. 2-Oxoadipate + Oxygen <=> (R)-2-Hydroxyglutarate + CO2 (R13011, EC 1.13.11.93). Catalysed by 2-oxoadipate dioxygenase/decarboxylase: K6958_10805.
  [Dihydrolipoyllysine-residue succinyltransferase] S-glutaryldihydrolipoyllysine => Glutaryl-CoA. Glutaryl-CoA + Enzyme N6-(dihydrolipoyl)lysine <=> CoA + [Dihydrolipoyllysine-residue succinyltransferase] S-glutaryldihydrolipoyllysine (R02571, EC 2.3.1.61). Catalysed by 2-oxoglutarate dehydrogenase E2 component (dihydrolipoamide succinyltransferase): odhB (K6958_06860).
  Enzyme N6-(dihydrolipoyl)lysine => Enzyme N6-(lipoyl)lysine. Enzyme N6-(dihydrolipoyl)lysine + NAD+ <=> Enzyme N6-(lipoyl)lysine + NADH + H+ (R07618, EC 1.8.1.4). Catalysed by dihydrolipoyl dehydrogenase: lpdA (K6958_04100).
  L-Lysine => Cadaverine. L-Lysine <=> Cadaverine + CO2 (R00462, EC 4.1.1.18). Catalysed by lysine decarboxylase: K6958_04495.
